Folate biosynthesis in Pseudorhodoplanes sinuspersici RIPI110

Genome GCF_002119765.1 (Alphaproteobacteria); 7 of 9 orthologous groups present.

- FolE, GTP cyclohydrolase I (COG0302; EC 3.5.4.16): CAK95_RS20830 (WP_086089655.1, 212 aa)
- PhoA, Alkaline phosphatase (COG1785; EC 3.1.3.1): CAK95_RS07945 (WP_086087427.1, 589 aa)
- FolB, Dihydroneopterin aldolase (COG1539; EC 4.1.2.25): CAK95_RS18745 (WP_086089294.1, 123 aa)
- FolK, 7,8-dihydro-6-hydroxymethylpterin-pyrophosphokinase (COG0801; EC 2.7.6.3): CAK95_RS18740 (WP_086089293.1, 160 aa)
- FolP, Dihydropteroate synthase (COG0294; EC 2.5.1.15): CAK95_RS18750 (WP_086089295.1, 280 aa)
- FolC, Folylpolyglutamate synthase/Dihydrofolate synthase (COG0285; EC 6.3.2.12;EC 6.3.2.17): CAK95_RS10995 (WP_086087956.1, 438 aa)
- FolA, Dihydrofolate reductase (COG0262; EC 1.5.1.3): CAK95_RS07205 (WP_086087299.1, 176 aa), CAK95_RS11965 (WP_086088128.1, 215 aa), CAK95_RS14610 (WP_086091421.1, 181 aa), CAK95_RS25630 (WP_086090491.1, 184 aa)
Not found in this genome: FolE2 (COG1469), NIF3 (COG0327)
